# Pentose phosphate pathway - Polaribacter sejongensis
KEGG pathway pun00030
Organism: Polaribacter sejongensis (Prokaryotes > Bacteria > Bacteroidota > Polaribacter)
The steps and any description are KEGG's general ones. This genome's genes are matched to them by orthology.
Class: Metabolism > Carbohydrate metabolism

The pentose phosphate pathway is a process of glucose turnover that produces NADPH as reducing equivalents and pentoses as essential parts of nucleotides. There are two different phases in the pathway. One is irreversible oxidative phase in which glucose-6P is converted to ribulose-5P by oxidative decarboxylation, and NADPH is generated. The other is reversible non-oxidative phase in which phosphorylated sugars are interconverted to generate xylulose-5P, ribulose-5P, and ribose-5P. Phosphoribosyl pyrophosphate (PRPP) formed from ribose-5P is an activated compound used in the biosynthesis of histidine and purine/pyrimidine nucleotides. This pathway map also shows the Entner-Doudoroff pathway where 6-P-gluconate is dehydrated and then cleaved into pyruvate and glyceraldehyde-3P.

Pentose phosphate pathway, non-oxidative phase, fructose-6P => ribose-5P (module M00007, complete in this genome):
1) D-Fructose 6-phosphate + D-Glyceraldehyde 3-phosphate <=> D-Erythrose 4-phosphate + D-Xylulose 5-phosphate (R01067, EC 2.2.1.1). Catalysed by transketolase: NQP51_05180, NQP51_14060, NQP51_01980.
2) D-Erythrose 4-phosphate + D-Fructose 6-phosphate <=> Sedoheptulose 7-phosphate + D-Glyceraldehyde 3-phosphate. Sedoheptulose 7-phosphate + D-Glyceraldehyde 3-phosphate <=> D-Erythrose 4-phosphate + D-Fructose 6-phosphate (R08575, EC 2.2.1.2). Catalysed by transaldolase: fsa (NQP51_05820), fsa (NQP51_14065).
3) Sedoheptulose 7-phosphate + D-Glyceraldehyde 3-phosphate <=> D-Ribose 5-phosphate + D-Xylulose 5-phosphate (R01641, EC 2.2.1.1). Catalysed by transketolase: NQP51_05180, NQP51_14060, NQP51_01980.
4) D-Xylulose 5-phosphate <=> D-Ribulose 5-phosphate. D-Ribulose 5-phosphate <=> D-Xylulose 5-phosphate (R01529, EC 5.1.3.1). Catalysed by ribulose-phosphate 3-epimerase: rpe (NQP51_14555).
5) D-Ribulose 5-phosphate <=> D-Ribose 5-phosphate. D-Ribose 5-phosphate <=> D-Ribulose 5-phosphate (R01056, EC 5.3.1.6). Catalysed by ribose 5-phosphate isomerase B: rpiB (NQP51_11735).

Pentose phosphate pathway (Pentose phosphate cycle) (module M00004, partly present):
1) beta-D-Glucose 6-phosphate => D-Glucono-1,5-lactone 6-phosphate. Reaction R02736 or R10907. No gene is listed for this step.
2) D-Glucono-1,5-lactone 6-phosphate => 6-Phospho-D-gluconate. Reaction R02035. No gene is listed for this step.
3) 6-Phospho-D-gluconate => D-Ribulose 5-phosphate. 6-Phospho-D-gluconate + NADP+ <=> D-Ribulose 5-phosphate + CO2 + NADPH + H+ (R01528, EC 1.1.1.44). Catalysed by 6-phosphogluconate dehydrogenase: gndA (NQP51_08860). Alternatively: 6-Phospho-D-gluconate + NAD+ <=> D-Ribulose 5-phosphate + CO2 + NADH + H+ (R10221, EC 1.1.1.343). Catalysed by 6-phosphogluconate dehydrogenase: gndA.
4) D-Ribulose 5-phosphate <=> D-Xylulose 5-phosphate. Reaction R01529 (rpe), as in step 4 of module M00007.
5) From the product of step 3: D-Ribulose 5-phosphate <=> D-Ribose 5-phosphate. Reaction R01056 (rpiB), as in step 5 of module M00007.
6) D-Ribose 5-phosphate + D-Xylulose 5-phosphate <=> Sedoheptulose 7-phosphate + D-Glyceraldehyde 3-phosphate. Reaction R01641 (NQP51_05180, NQP51_14060, NQP51_01980), as in step 3 of module M00007.
7) Sedoheptulose 7-phosphate + D-Glyceraldehyde 3-phosphate <=> D-Erythrose 4-phosphate + D-Fructose 6-phosphate. Reaction R08575 (fsa), as in step 2 of module M00007.
8) D-Erythrose 4-phosphate + D-Xylulose 5-phosphate <=> D-Fructose 6-phosphate + D-Glyceraldehyde 3-phosphate. Reaction R01067 (NQP51_05180, NQP51_14060, NQP51_01980), as in step 1 of module M00007.
9) D-Fructose 6-phosphate <=> alpha-D-Glucose 6-phosphate. alpha-D-Glucose 6-phosphate <=> D-Fructose 6-phosphate (R13199, EC 5.3.1.9). Catalysed by glucose-6-phosphate isomerase: pgi (NQP51_12440).
10) alpha-D-Glucose 6-phosphate <=> beta-D-Glucose 6-phosphate (R02739, EC 5.3.1.9). Catalysed by glucose-6-phosphate isomerase: pgi.

Formaldehyde assimilation, ribulose monophosphate pathway (module M00345, partly present):
1) D-Ribulose 5-phosphate + Formaldehyde <=> D-arabino-Hex-3-ulose 6-phosphate. Reaction R05338. No gene is listed for this step.
2) D-arabino-Hex-3-ulose 6-phosphate <=> D-Fructose 6-phosphate. Reaction R05339. No gene is listed for this step.
3) D-Fructose 6-phosphate => D-Fructose 1,6-bisphosphate. ATP + D-Fructose 6-phosphate <=> ADP + D-Fructose 1,6-bisphosphate (R00756, EC 2.7.1.11). Catalysed by 6-phosphofructokinase 1: pfkA (NQP51_05520); 6-phosphofructokinase 2: NQP51_06085; ATP-dependent phosphofructokinase / diphosphate-dependent phosphofructokinase: NQP51_00385.
4) D-Fructose 1,6-bisphosphate <=> D-Glyceraldehyde 3-phosphate. D-Fructose 1,6-bisphosphate <=> Glycerone phosphate + D-Glyceraldehyde 3-phosphate (R01068, EC 4.1.2.13). Catalysed by fructose-bisphosphate aldolase, class II: fbaA (NQP51_09265).

Further reactions:
- 2-Dehydro-3-deoxy-6-phospho-D-gluconate <=> D-Glyceraldehyde 3-phosphate + Pyruvate (R05605, EC 4.1.2.14). Catalysed by 2-dehydro-3-deoxyphosphogluconate aldolase / (4S)-4-hydroxy-2-oxoglutarate aldolase: NQP51_00390.
- D-Ribose 5-phosphate <=> 5-Phospho-alpha-D-ribose 1-diphosphate. ATP + D-Ribose 5-phosphate <=> AMP + 5-Phospho-alpha-D-ribose 1-diphosphate (R01049, EC 2.7.6.1). Catalysed by ribose-phosphate pyrophosphokinase: NQP51_12310.
- 2-Dehydro-3-deoxy-D-gluconate => 2-Dehydro-3-deoxy-6-phospho-D-gluconate. ATP + 2-Dehydro-3-deoxy-D-gluconate <=> ADP + 2-Dehydro-3-deoxy-6-phospho-D-gluconate (R01541, EC 2.7.1.45). Catalysed by 2-dehydro-3-deoxygluconokinase: NQP51_00380, NQP51_10890.
- D-Glyceraldehyde 3-phosphate => 3-Phospho-D-glycerate. D-Glyceraldehyde 3-phosphate + NADP+ + H2O <=> 3-Phospho-D-glycerate + NADPH + H+ (R01058, EC 1.2.1.9). Catalysed by glyceraldehyde-3-phosphate dehydrogenase (NADP+): NQP51_10045.
- D-Fructose 6-phosphate <=> D-Fructose 1,6-bisphosphate. Diphosphate + D-Fructose 6-phosphate <=> Orthophosphate + D-Fructose 1,6-bisphosphate (R00764, EC 2.7.1.90). Catalysed by ATP-dependent phosphofructokinase / diphosphate-dependent phosphofructokinase: NQP51_00385.
- D-Fructose 1,6-bisphosphate => D-Fructose 6-phosphate. D-Fructose 1,6-bisphosphate + H2O <=> D-Fructose 6-phosphate + Orthophosphate (R00762, EC 3.1.3.11). Catalysed by fructose-1,6-bisphosphatase I: fbp (NQP51_09390).
- alpha-D-Glucose 6-phosphate <=> beta-D-Fructose 6-phosphate (R02740, EC 5.3.1.9). Catalysed by glucose-6-phosphate isomerase: pgi.
- alpha-D-Ribose 1-phosphate <=> D-Ribose 5-phosphate (R01057, EC 5.4.2.2). Catalysed by phosphoglucomutase: NQP51_05845.
- 2-Deoxy-D-ribose 5-phosphate <=> D-Glyceraldehyde 3-phosphate. 2-Deoxy-D-ribose 5-phosphate <=> D-Glyceraldehyde 3-phosphate + Acetaldehyde (R01066, EC 4.1.2.4). Catalysed by deoxyribose-phosphate aldolase: deoC (NQP51_10675).

Modules complete in this genome:
- PRPP biosynthesis, ribose-5P => PRPP (M00005)
- Pentose phosphate pathway, non-oxidative phase, fructose-6P => ribose-5P (M00007)
